EMBL GEMs Martelella mediterranea DSM 17316 MACL11: Valine, leucine and isoleucine degradation
Organism: Martelella mediterranea DSM 17316 MACL11
5 reactions and 5 genes.
The model file names no subsystems; reactions are grouped by the subsystem or pathway that their identifiers have in BiGG, VMH, KEGG or MetaCyc, so a group may be only a fragment of its pathway.

1. 3-hydroxyacyl-CoA dehydratase (3-hydroxyisobutyryl-CoA) (mitochondria), EC 4.2.1.17
   H2O + 2-Methylprop-2-enoyl-CoA -> (S)-3-Hydroxyisobutyryl-CoA  (cytosol)

2. 2 Methylprop 2 enoyl CoA  2 Methylbut 2 enoyl CoA, EC 4.2.1.17
   H2O + Trans-2-Methylbut-2-enoyl-CoA <-> (S)-3-Hydroxy-2-methylbutyryl-CoA  (cytosol)
   Genes: WP_018064029.1 or WP_018064577.1

3. 3 hydroxyacyl CoA dehydrogenase  2 Methylacetoacetyl CoA, EC 1.1.1.35
   NAD+ + (S)-3-Hydroxy-2-methylbutyryl-CoA <-> H+ + NADH + 2-Methyl-3-acetoacetyl-CoA  (cytosol)
   Genes: WP_018063933.1

4. 2-Methylacetyl-CoA thiolase, EC 2.3.1.9
   CoA + 2-Methyl-3-acetoacetyl-CoA -> Acetyl-CoA + Propanoyl-CoA  (cytosol)
   Genes: WP_018063934.1 or WP_018066021.1

5. 2-oxoisovalerate dehydrogenase (acylating; 3-methyl-2-oxopentanoate), EC 1.2.1.25
   (S)-3-Methyl-2-oxopentanoate + CoA + NAD+ -> CO2 + NADH + 2-Methylbutanoyl-CoA  (cytosol)

Genes: WP_018064029.1, WP_018064577.1, WP_018063933.1, WP_018063934.1, WP_018066021.1